A KEGG organism pathway
Organism: Streptomyces violascens (Prokaryotes > Bacteria > Actinomycetota > Streptomyces)
The steps and any description are KEGG's general ones. This genome's genes are matched to them by orthology.

[Reactions]
* Formaldehyde => Formate. Formaldehyde + NAD+ + H2O <=> Formate + NADH + H+ (R00604, EC 1.2.1.46). Catalysed by glutathione-independent formaldehyde dehydrogenase: HWN34_05245, HWN34_12730.
* Chloroacetaldehyde => Chloroacetic acid. Chloroacetaldehyde + NAD+ + H2O <=> Chloroacetic acid + NADH + H+ (R05286, EC 1.2.1.3). Catalysed by aldehyde dehydrogenase (NAD+): HWN34_17415, HWN34_20255.
* Chloroacetic acid => Glycolate. Chloroacetic acid + H2O <=> Glycolate + Hydrochloric acid (R05287, EC 3.8.1.2, 3.8.1.3). Catalysed by 2-haloacid dehalogenase: HWN34_17155; haloacetate dehalogenase: HWN34_16710.
* trans-3-Chloro-2-propene-1-ol => trans-3-Chloroallyl aldehyde. trans-3-Chloro-2-propene-1-ol + NAD+ <=> trans-3-Chloroallyl aldehyde + NADH + H+ (R05233, EC 1.1.1.1). Catalysed by S-(hydroxymethyl)glutathione dehydrogenase / alcohol dehydrogenase: HWN34_25850; alcohol dehydrogenase, propanol-preferring: HWN34_15880, HWN34_21375, adhP (HWN34_28240), HWN34_28735.
* trans-3-Chloroallyl aldehyde => trans-3-Chloroacrylic acid. trans-3-Chloroallyl aldehyde + H2O <=> trans-3-Chloroacrylic acid + 2 H+ (R05237, EC 1.2.1.3). Catalysed by aldehyde dehydrogenase (NAD+): HWN34_17415, HWN34_20255.
* cis-3-Chloro-2-propene-1-ol => cis-3-Chloroallyl aldehyde. cis-3-Chloro-2-propene-1-ol + NAD+ <=> cis-3-Chloroallyl aldehyde + NADH + H+ (R05234, EC 1.1.1.1). Catalysed by S-(hydroxymethyl)glutathione dehydrogenase / alcohol dehydrogenase: HWN34_25850; alcohol dehydrogenase, propanol-preferring: HWN34_15880, HWN34_21375, adhP, HWN34_28735.
* cis-3-Chloroallyl aldehyde => cis-3-Chloroacrylic acid. cis-3-Chloroallyl aldehyde + H2O <=> cis-3-Chloroacrylic acid + 2 H+ (R05238, EC 1.2.1.3). Catalysed by aldehyde dehydrogenase (NAD+): HWN34_17415, HWN34_20255.

[Compounds on the reference map, across all species]
CO2; Acetyl-CoA; Glyoxylate; Formate; Formaldehyde; Acetaldehyde; Glycolate; Oxalate; 3-Oxopropanoate; CO; Ethylene glycol; Acetylene; Dichloromethane; Ethylene; Ethylene oxide; trans-1,3-Dichloropropene; cis-1,3-Dichloropropene; trans-3-Chloro-2-propene-1-ol; cis-3-Chloro-2-propene-1-ol; trans-3-Chloroallyl aldehyde; trans-3-Chloroacrylic acid; cis-3-Chloroacrylic acid; 1,2-Dichloroethane; 2-Chloroethanol; Chloroacetaldehyde; Chloroacetic acid; Tetrachloroethene; Trichloroethene; trans-1,2-Dichloroethene; cis-1,2-Dichloroethene; Vinyl chloride; Trichloroethanol; TCE epoxide; Dichloroacetate; Trichloroacetate; Chloral; cis-3-Chloroallyl aldehyde; 1,1,1-Trichloroethane; 1,1-Dichloroethane; Chloroethane; Chloroethylene oxide; 2-Hydroxyethyl-CoM; 2-Chloro-2-hydroxyethyl-CoM

Name of this pathway: Chloroalkane and chloroalkene degradation - Streptomyces violascens
KEGG pathway svio00625
Class: Metabolism > Xenobiotics biodegradation and metabolism

[Related pathways]
* Pyruvate metabolism; Glyoxylate and dicarboxylate metabolism; Methane metabolism
